A KEGG organism pathway
Organism: Ursus americanus (American black bear) (Eukaryotes > Animals > Mammals > Carnivora)
Derived from the reference map by orthology, which does not show that the pathway is active here.

Interactions and regulation (reference wiring, genes placed by orthology):
Key: -> activation, -| inhibition, => induced expression, =| repressed expression, --- binding, -+- dissociation, ..> indirect effect, -/- lost interaction, ... state change.
IL25 -> the complex of IL17RA + IL17RB
the complex of IL17RA + IL17RB -> TRADD; the complex of TRAF6 + TRAF3IP2
TRADD -> FADD
FADD -> CASP3/CASP8
the complex of TRAF6 + TRAF3IP2 -> NFKB1/RELA; FOS group (FOS, FOSB, JUN, JUND, FOSL1) (indirect effect)
FOS group => IL4; IL5; IL13; CCL17
NFKB1/RELA => IL4; IL5; IL13; CCL17
TRAF3IP2 -> IL17A; IL17RA
IL17A -> the complex of IL17RA + IL17RC
the complex of IL17RA + IL17RC -> MAPK3/MAPK1; GSK3B (indirect effect)
the complex of IL17RA + IL17RC --- TRAF3IP2
TRAF3IP2 -> the complex of TRAF5 + TRAF2
TRAF3IP2 -> TRAF6 (ubiquitination)
TRAF6 -> the complex of MAP3K7 + TAB3 + TAB2; CEBPB
TRAF6 -> MAPK13 group (MAPK13, MAPK14, MAPK12, MAPK11, MAPK10, MAPK9, MAPK8, MAPK3, MAPK1, MAPK4, MAPK6, MAPK7, MAPK15) (indirect effect)
the complex of MAP3K7 + TAB3 + TAB2 -> the complex of IKBKB + CHUK + IKBKG (phosphorylation)
the complex of IKBKB + CHUK + IKBKG phosphorylates NFKBIA
MAPK13 group -> FOS group
FOS group => 123787104 [CXCL1_2_3]/123789130 [CXCL1_2_3]/123789142 [CXCL1_2_3]; CXCL8; CXCL10; LOC123777113; 123777105 [CCL7]; CCL20; IL6; TNF; PTGS2; CSF3; CSF2; MUC5B/MUC5AC; S100A7; S100A8; S100A9; LCN2; MMP1/LOC123792352; LOC123792353/LOC123792355; MMP9; MMP13
CEBPB => 123787104 [CXCL1_2_3]/123789130 [CXCL1_2_3]/123789142 [CXCL1_2_3]; CXCL8; CXCL10; LOC123777113; 123777105 [CCL7]; CCL20; IL6; TNF; PTGS2; CSF3; CSF2; MUC5B/MUC5AC; S100A7; S100A8; S100A9; LCN2; MMP1/LOC123792352; LOC123792353/LOC123792355; MMP9; MMP13
the complex of TRAF5 + TRAF2 -> ELAVL1
the complex of TRAF5 + TRAF2 -| SRSF1
GSK3B -| CEBPB (phosphorylation)
MAPK3/MAPK1 -| CEBPB (phosphorylation)
TRAF3 -| the complex of IL17RA + IL17RC
the complex of TNFAIP3 + ANAPC5 -| TRAF6
the complex of TNFAIP3 + ANAPC5 --- the complex of IL17RA + IL17RC
TBK1 -| TRAF3IP2 (phosphorylation)
NFKB1/RELA => 123787104 [CXCL1_2_3]/123789130 [CXCL1_2_3]/123789142 [CXCL1_2_3]; CXCL8; CXCL10; LOC123777113; 123777105 [CCL7]; CCL20; IL6; TNF; PTGS2; CSF3; CSF2; MUC5B/MUC5AC; S100A7; S100A8; S100A9; LCN2; MMP1/LOC123792352; LOC123792353/LOC123792355; MMP9; MMP13
NFKB1/RELA -+- NFKBIA
IL17F -> the complex of IL17RA + IL17RC
TRAF4 -| TRAF3IP2
IKBKE -> TRAF3IP2 (phosphorylation)
USP25 -| TRAF6; the complex of TRAF5 + TRAF2
IL17C -> the complex of IL17RA + IL17RE
the complex of IL17RA + IL17RE -> the complex of TRAF6 + TRAF3IP2
the complex of TRAF6 + TRAF3IP2 -> NFKB1/RELA; FOS group (indirect effect)
FOS group => IL1B; IFNG
NFKB1/RELA => IL1B; IFNG
IL17B -> IL17RB
IL17RB -> the complex of TRAF6 + TRAF3IP2
the complex of TRAF6 + TRAF3IP2 -> NFKB1/RELA; FOS group (indirect effect)

Genes:
LOC123792352 (123792352): interstitial collagenase-like [K01388; EC 3.4.24.7]
MMP1 (123792354): interstitial collagenase [K01388; EC 3.4.24.7]
LOC123792353 (123792353): stromelysin-1-like [K01394; EC 3.4.24.17]
LOC123792355 (123792355): stromelysin-1 [K01394; EC 3.4.24.17]
MMP9 (123797065): matrix metalloproteinase-9 [K01403; EC 3.4.24.35]
CASP3 (123784520): caspase-3 [K02187; EC 3.4.22.56]
FADD (123778464): FAS-associated death domain protein [K02373]
NFKB1 (123788912): nuclear factor NF-kappa-B p105 subunit isoform X1 [K02580]
GSK3B (123784023): glycogen synthase kinase-3 beta isoform X1 [K03083; EC 2.7.11.26]
TNF (123791076): tumor necrosis factor [K03156]
TRADD (123803514): tumor necrosis factor receptor type 1-associated DEATH domain protein isoform X1 [K03171]
TRAF2 (123796334): TNF receptor-associated factor 2 isoform X1 [K03173; EC 2.3.2.27]
TRAF3 (123779266): TNF receptor-associated factor 3 [K03174]
TRAF6 (123799411): TNF receptor-associated factor 6 [K03175; EC 2.3.2.27]
ANAPC5 (123779316): anaphase-promoting complex subunit 5 isoform X1 [K03352]
HSP90AA1 (123778170): heat shock protein HSP 90-alpha [K04079]
HSP90AB1 (123795038): heat shock protein HSP 90-beta [K04079]
MAPK3 (123784602): mitogen-activated protein kinase 3 [K04371; EC 2.7.11.24]
MAPK1 (123795639): mitogen-activated protein kinase 1 [K04371; EC 2.7.11.24]
FOS (123798968): proto-oncogene c-Fos [K04379]
CASP8 (123798200): caspase-8 isoform X1 [K04398; EC 3.4.22.61]
TAB2 (123797428): TGF-beta-activated kinase 1 and MAP3K7-binding protein 2 [K04404]
MAP3K7 (123798551): mitogen-activated protein kinase kinase kinase 7 isoform X1 [K04427; EC 2.7.11.25]
MAPK10 (123788054): mitogen-activated protein kinase 10 isoform X1 [K04440; EC 2.7.11.24]
MAPK9 (123790496): mitogen-activated protein kinase 9 isoform X1 [K04440; EC 2.7.11.24]
MAPK8 (123800287): mitogen-activated protein kinase 8 isoform X1 [K04440; EC 2.7.11.24]
MAPK13 (123776209): mitogen-activated protein kinase 13 [K04441; EC 2.7.11.24]
MAPK14 (123776212): mitogen-activated protein kinase 14 isoform X1 [K04441; EC 2.7.11.24]
MAPK12 (123803776): mitogen-activated protein kinase 12 [K04441; EC 2.7.11.24]
MAPK11 (123803793): mitogen-activated protein kinase 11 [K04441; EC 2.7.11.24]
JUN (123795376): transcription factor AP-1 [K04448]
JUND (123779970): transcription factor jun-D [K04449]
MAPK7 (123779755): LOW QUALITY PROTEIN: mitogen-activated protein kinase 7 [K04464; EC 2.7.11.24]
CHUK (123795860): LOW QUALITY PROTEIN: inhibitor of nuclear factor kappa-B kinase subunit alpha [K04467; EC 2.7.11.10]
FOSL1 (123778499): fos-related antigen 1 [K04502]
IL1B (123799741): interleukin-1 beta [K04519]
IFNG (123787294): interferon gamma [K04687]
NFKBIA (123793902): NF-kappa-B inhibitor alpha [K04734]
RELA (123778302): transcription factor p65 [K04735]
IL17RA (123777909): interleukin 17 receptor A [K05164]
IL17RB (123798766): interleukin 17 receptor B [K05165]
IL17RC (123799198): interleukin 17 receptor C [K05166]
IL17RE (123799200): interleukin 17 receptor E [K05168]
IL6 (123788681): interleukin-6 [K05405]
TBK1 (123787173): serine/threonine-protein kinase TBK1 isoform X1 [K05410; EC 2.7.11.10]
CSF3 (123781804): granulocyte colony-stimulating factor [K05423]
CSF2 (123790540): granulocyte-macrophage colony-stimulating factor [K05427]
IL5 (123790368): interleukin-5 [K05428]
IL4 (123790366): interleukin-4 [K05430]
IL13 (123790538): interleukin-13 [K05435]
IL17A (123797053): interleukin 17A [K05489]
IL17B (123803703): interleukin 17B [K05490]
IL17C (123776645): interleukin 17C [K05491]
IL17D (123791987): interleukin 17D [K05492]
IL25 (123795692): interleukin 17E [K05493]
IL17F (123797378): interleukin 17F [K05494]
123787104: C-X-C motif chemokine 1/2/3 [K05505]
123789130: C-X-C motif chemokine 1/2/3 [K05505]
123789142: C-X-C motif chemokine 1/2/3 [K05505]
123777105: C-C motif chemokine 7 [K05509]
MAPK4 (123787391): mitogen-activated protein kinase 4 [K06855; EC 2.7.11.24]
MAPK6 (123801803): mitogen-activated protein kinase 6 [K06855; EC 2.7.11.24]
IKBKB (123780295): inhibitor of nuclear factor kappa-B kinase subunit beta isoform X1 [K07209; EC 2.7.11.10]
IKBKG (123791737): NF-kappa-B essential modulator-like [K07210]
IKBKE (123785662): inhibitor of nuclear factor kappa-B kinase subunit epsilon isoform X1 [K07211; EC 2.7.11.10]
MMP13 (123792505): matrix metalloproteinase-13 (collagenase 3) [K07994; EC 3.4.24.-]
FOSB (123800024): LOW QUALITY PROTEIN: protein fosB [K09029]
HSP90B1 (123780490): endoplasmin [K09487]
TRAF4 (123776940): TNF receptor-associated factor 4 isoform X1 [K09848]
TRAF5 (123785826): TNF receptor-associated factor 5 [K09849]
CXCL8 (123789115): interleukin-8 [K10030]
CEBPB (123775943): CCAAT/enhancer-binding protein beta [K10048]
USP25 (123784161): ubiquitin carboxyl-terminal hydrolase 25 isoform X1 [K11849; EC 3.4.19.12]
TNFAIP3 (123803356): tumor necrosis factor alpha-induced protein 3 isoform X1 [K11859; EC 3.4.19.12]
PTGS2 (123801412): prostaglandin G/H synthase 2 [K11987; EC 1.14.99.1]
CXCL10 (123787268): C-X-C motif chemokine 10 [K12671]
TAB3 (123780100): TGF-beta-activated kinase 1 and MAP3K7-binding protein 3 isoform X1 [K12793]
SRSF1 (123777189): serine/arginine-rich splicing factor 1 [K12890]
ELAVL1 (123777548): ELAV-like protein 1 [K13088]
MUC5B (123775527): LOW QUALITY PROTEIN: mucin-5B [K13908]
MUC5AC (123775528): mucin-5AC [K13908]
LOC123777113 (123777113): C-C motif chemokine 2 [K14624]
CCL20 (123778120): C-C motif chemokine 20 [K14625]
MAPK15 (123779358): LOW QUALITY PROTEIN: mitogen-activated protein kinase 15 [K19603; EC 2.7.11.24]
CCL17 (123798368): C-C motif chemokine 17 [K21083]
TRAF3IP2 (123792960): E3 ubiquitin ligase TRAF3IP2 isoform X1 [K21124]
S100A7 (123783806): protein S100-A7 [K21126]
S100A8 (123783603): protein S100-A8 [K21127]
S100A9 (123783320): protein S100-A9 [K21128]
LCN2 (123775726): lipocalin 2 [K21129]

Name of this pathway: IL-17 signaling pathway - Ursus americanus (American black bear)
KEGG pathway uar04657
Class: Organismal Systems > Immune system

The interleukin 17 (IL-17) family, a subset of cytokines consisting of IL-17A-F, plays crucial roles in both acute and chronic inflammatory responses. IL-17A, the hallmark cytokine of the newly defined T helper 17 (TH17) cell subset, has important roles in protecting the host against extracellular pathogens, but also promotes inflammatory pathology in autoimmune disease, whereas IL-17F is mainly involved in mucosal host defense mechanisms. IL-17E (IL-25) is an amplifier of Th2 immune responses. IL-17C has biological functions similar to those of IL-17A. The functions of IL-17B and IL-17D remain largely elusive. The IL-17 family signals via their correspondent receptors and activates downstream pathways that include NF-kappaB, MAPKs and C/EBPs to induce the expression of antimicrobial peptides, cytokines and chemokines. The receptor proximal adaptor Act1 (an NF-kappaB activator 1) is considered as the master mediator in IL-17A signaling. It is likely that Act1 is a common signal adaptor also shared by other members mediated signalings in this family.
